A KEGG organism pathway
Organism: Mycolicibacterium sarraceniae (Prokaryotes > Bacteria > Actinomycetota > Mycolicibacterium)
Genes are placed on KEGG's reference pathway by orthology. The organism may not use every step.

## Reaction sequence 1
(1) Pyruvate + Thiamin diphosphate => 2-(alpha-Hydroxyethyl)thiamine diphosphate. Pyruvate + Thiamin diphosphate <=> 2-(alpha-Hydroxyethyl)thiamine diphosphate + CO2 (R00014, EC 1.2.4.1). Catalysed by pyruvate dehydrogenase E1 component: aceE (MSAR_35210).
(2) 2-(alpha-Hydroxyethyl)thiamine diphosphate + Enzyme N6-(lipoyl)lysine <=> [Dihydrolipoyllysine-residue acetyltransferase] S-acetyldihydrolipoyllysine + Thiamin diphosphate (R03270, EC 1.2.4.1). Catalysed by pyruvate dehydrogenase E1 component: aceE.
(3) [Dihydrolipoyllysine-residue acetyltransferase] S-acetyldihydrolipoyllysine <=> Acetyl-CoA + Enzyme N6-(dihydrolipoyl)lysine. Acetyl-CoA + Enzyme N6-(dihydrolipoyl)lysine <=> CoA + [Dihydrolipoyllysine-residue acetyltransferase] S-acetyldihydrolipoyllysine (R02569, EC 2.3.1.12). Catalysed by pyruvate dehydrogenase E2 component (dihydrolipoyllysine-residue acetyltransferase): MSAR_35670.
- Alternative to steps 1-3: Pyruvate => Acetyl-CoA. Pyruvate + CoA + NAD+ <=> Acetyl-CoA + CO2 + NADH + H+ (R00209, EC 1.2.1.104). Catalysed by pyruvate dehydrogenase E1 component: aceE; dihydrolipoyl dehydrogenase: lpdA (MSAR_22600); pyruvate dehydrogenase E2 component (dihydrolipoyllysine-residue acetyltransferase): MSAR_35670. Alternatively: 2 Reduced ferredoxin + Acetyl-CoA + CO2 + 2 H+ <=> 2 Oxidized ferredoxin + Pyruvate + CoA (R01196, EC 1.2.7.11). Catalysed by 2-oxoglutarate/2-oxoacid ferredoxin oxidoreductase subunit alpha: MSAR_46570; 2-oxoglutarate/2-oxoacid ferredoxin oxidoreductase subunit beta: orB (MSAR_46560).
(4) Enzyme N6-(dihydrolipoyl)lysine <=> Enzyme N6-(lipoyl)lysine. Enzyme N6-(dihydrolipoyl)lysine + NAD+ <=> Enzyme N6-(lipoyl)lysine + NADH + H+ (R07618, EC 1.8.1.4). Catalysed by dihydrolipoyl dehydrogenase: lpdA.

## Further reactions
- Acetate <=> Acetyl adenylate. ATP + Acetate <=> Diphosphate + Acetyl adenylate (R00316, EC 6.2.1.1). Catalysed by acetyl-CoA synthetase: MSAR_11810.
- Acetyl adenylate <=> Acetyl-CoA. Acetyl adenylate + CoA <=> AMP + Acetyl-CoA (R00236, EC 6.2.1.1). Catalysed by acetyl-CoA synthetase: MSAR_11810.
- Ethanol <=> Acetaldehyde. Ethanol + NADP+ <=> Acetaldehyde + NADPH + H+ (R00746, EC 1.1.1.2). Catalysed by alcohol dehydrogenase (NADP+): adhC2 (MSAR_00590).
- Acetaldehyde <=> Acetyl-CoA. Acetaldehyde + CoA + NAD+ <=> Acetyl-CoA + NADH + H+ (R00228, EC 1.2.1.10). Catalysed by acetaldehyde dehydrogenase / alcohol dehydrogenase: MSAR_18780; acetaldehyde dehydrogenase: mhpF (MSAR_10550).
- Ethanol <=> Acetaldehyde. Ethanol + NAD+ <=> Acetaldehyde + NADH + H+ (R00754, EC 1.1.1.1). Catalysed by S-(hydroxymethyl)glutathione dehydrogenase / alcohol dehydrogenase: MSAR_10060; acetaldehyde dehydrogenase / alcohol dehydrogenase: MSAR_18780.

## Compounds on the reference map, across all species
Pyruvate; Acetyl-CoA; Acetate; Oxaloacetate; Succinate; Formate; Thiamin diphosphate; Phosphoenolpyruvate; Malonyl-CoA; Acetaldehyde; Fumarate; (S)-Malate; (S)-Lactate; Acetyl phosphate; (R)-Lactate; Acetoacetyl-CoA; (S)-Lactaldehyde; Ethanol; Methylglyoxal; (R)-Lactaldehyde; (R)-2-Hydroxybutane-1,2,4-tricarboxylate; (R)-2-Ethylmalate; alpha-Isopropylmalate; Acetylenedicarboxylate; (R)-S-Lactoylglutathione; 2-Hydroxyethylenedicarboxylate; 2-(alpha-Hydroxyethyl)thiamine diphosphate; Acetyl adenylate; 2-Propylmalate; Enzyme N6-(lipoyl)lysine; Enzyme N6-(dihydrolipoyl)lysine; [Dihydrolipoyllysine-residue acetyltransferase] S-acetyldihydrolipoyllysine

Name of this pathway: Pyruvate metabolism - Mycolicibacterium sarraceniae
KEGG pathway msar00620
Class: Metabolism > Carbohydrate metabolism

## Modules complete in this genome
- Phosphate acetyltransferase-acetate kinase pathway, acetyl-CoA => acetate (M00579)
- Pyruvate oxidation, pyruvate => acetyl-CoA (M00307)

## Related pathways
- Glycolysis / Gluconeogenesis; Citrate cycle (TCA cycle); Fatty acid biosynthesis; Alanine, aspartate and glutamate metabolism; Glycine, serine and threonine metabolism; Valine, leucine and isoleucine biosynthesis; Lysine biosynthesis; Glyoxylate and dicarboxylate metabolism; Propanoate metabolism; Butanoate metabolism; Nicotinate and nicotinamide metabolism; Biosynthesis of enediyne antibiotics
